Organism: Cupriavidus necator N-1, genome GCF_000219215.1 (Betaproteobacteria); 4 of 4 orthologous groups of one pathway present.

- ProB, Glutamate 5-kinase (COG0263; EC 2.7.2.11): CNE_RS15555 (WP_013958054.1, 372 aa)
  L-glutamate + ATP = L-glutamyl 5-phosphate + ADP
- ProA, Gamma-glutamyl phosphate reductase (COG0014; EC 1.2.1.41): CNE_RS15095 (WP_013957964.1, 426 aa)
  L-glutamate 5-semialdehyde + phosphate + NADP(+) = L-glutamyl 5-phosphate + NADPH + H(+)
- ProC, Pyrroline-5-carboxylate reductase (COG0345; EC 1.5.1.2): CNE_RS14940 (WP_013957934.1, 278 aa)
  (1) L-proline + NAD(+) = (S)-1-pyrroline-5-carboxylate + NADH + 2 H(+). (2) L-proline + NADP(+) = (S)-1-pyrroline-5-carboxylate + NADPH + 2 H(+)
- OCDMu, Ornithine cyclodeaminase (COG2423; EC 4.3.1.12): CNE_RS03345 (WP_013955732.1, 361 aa), CNE_RS06910 (WP_013956408.1, 333 aa), CNE_RS17720 (WP_013958418.1, 317 aa), CNE_RS25285 (WP_013953138.1, 342 aa), CNE_RS27045 (WP_013953478.1, 310 aa), CNE_RS29220 (WP_013953907.1, 314 aa), CNE_RS35955 (WP_238553174.1, 341 aa)
  L-ornithine = L-proline + NH4(+)

Pathway or system: Proline biosynthesis.
